Protein biosynthesis > ribosome biogenesis > large ribosomal subunit (LSU) > LSU proteome > component RPL11
Aegilops tauschii, MapMan bin assignment (PLAZA 5.0)

Identifier: 17.1.2.1.11
Parent bin: Protein biosynthesis > ribosome biogenesis > large ribosomal subunit (LSU) > LSU proteome

Genes assigned to this bin (1):
- AET3Gv20295600
